Polypeptide chain elongation in Burkholderia mayonis

Class: Protein biosynthesis. Proteins placed by automatic annotation (unreviewed entries).

Other members. Genes: efp (WS70_05570, A0A1B4FCG7)
